Thiamine diphosphate biosynthesis in Pseudobutyrivibrio xylanivorans DSM 14809

Class: Cofactor biosynthesis. Proteins placed by automatic annotation (unreviewed entries).

Sub-pathway: thiamine phosphate from 4-amino-2-methyl-5-diphosphomethylpyrimidine and 4-methyl-5-(2-phosphoethyl)-thiazole
Step 1 of 1: thiamine phosphate synthase (EC 2.5.1.3). Genes: thiE (SAMN02745725_01569, A0A1M6FUI6)
  4-methyl-5-(2-phosphooxyethyl)-thiazole + 4-amino-2-methyl-5-(diphosphooxymethyl)pyrimidine + H(+) = thiamine phosphate + diphosphate [RHEA:22328]
  2-[(2R,5Z)-2-carboxy-4-methylthiazol-5(2H)-ylidene]ethyl phosphate + 4-amino-2-methyl-5-(diphosphooxymethyl)pyrimidine + 2 H(+) = thiamine phosphate + CO2 + diphosphate [RHEA:47844]
  2-(2-carboxy-4-methylthiazol-5-yl)ethyl phosphate + 4-amino-2-methyl-5-(diphosphooxymethyl)pyrimidine + 2 H(+) = thiamine phosphate + CO2 + diphosphate [RHEA:47848]

Not placed at a step:
Member: tRNA uracil 4-sulfurtransferase (EC 2.8.1.4). Genes: thiI (SAMN02745725_00479, A0A1M6BHY1)
  [ThiI sulfur-carrier protein]-S-sulfanyl-L-cysteine + a uridine in tRNA + 2 reduced [2Fe-2S]-[ferredoxin] + ATP + H(+) = [ThiI sulfur-carrier protein]-L-cysteine + a 4-thiouridine in tRNA + 2 oxidized [2Fe-2S]-[ferredoxin] + AMP + diphosphate [RHEA:24176]
  [ThiS sulfur-carrier protein]-C-terminal Gly-Gly-AMP + S-sulfanyl-L-cysteinyl-[cysteine desulfurase] + AH2 = [ThiS sulfur-carrier protein]-C-terminal-Gly-aminoethanethioate + L-cysteinyl-[cysteine desulfurase] + A + AMP + 2 H(+) [RHEA:43340]
Member: phosphomethylpyrimidine synthase (EC 4.1.99.17). Genes: thiC (SAMN02745725_01564, A0A1M6FU26)
  5-amino-1-(5-phospho-beta-D-ribosyl)imidazole + S-adenosyl-L-methionine = 4-amino-2-methyl-5-(phosphooxymethyl)pyrimidine + CO + 5'-deoxyadenosine + formate + L-methionine + 3 H(+) [RHEA:24840]
Member: thiazole synthase (EC 2.8.1.10). Genes: thiG (SAMN02745725_01566, A0A1M6FUE8)
  [ThiS sulfur-carrier protein]-C-terminal-Gly-aminoethanethioate + 2-iminoacetate + 1-deoxy-D-xylulose 5-phosphate = [ThiS sulfur-carrier protein]-C-terminal Gly-Gly + 2-[(2R,5Z)-2-carboxy-4-methylthiazol-5(2H)-ylidene]ethyl phosphate + 2 H2O + H(+) [RHEA:26297]
